# Cell cycle organisation > mitosis and meiosis > meiotic recombination > meiotic crossover > class I interference-sensitive crossover pathway > MSH4-MSH5 Holliday junction stabilizing heterodimer > component MSH4

Organism: Lolium perenne
Source: MapMan bin assignment (PLAZA 5.0)

Genes assigned to this bin (1):
- V3.Lp_chr2_0G8550

Identifier: 13.3.5.5.1.2.1
Parent bin: Cell cycle organisation > mitosis and meiosis > meiotic recombination > meiotic crossover > class I interference-sensitive crossover pathway > MSH4-MSH5 Holliday junction stabilizing heterodimer
